5-phospho-alpha-D-ribose 1-diphosphate biosynthesis in Gluconacetobacter liquefaciens

Class: Metabolic intermediate biosynthesis. Proteins placed by automatic annotation (unreviewed entries).

Sub-pathway: 5-phospho-alpha-D-ribose 1-diphosphate from D-ribose 5-phosphate (route I)
Step 1 of 1: ribose-phosphate diphosphokinase (EC 2.7.6.1). Genes: prs (C7453_11832, A0A370FX26)
  D-ribose 5-phosphate + ATP = 5-phospho-alpha-D-ribose 1-diphosphate + AMP + H(+) [RHEA:15609]

Sub-pathway: 5-phospho-alpha-D-ribose 1-diphosphate from D-ribose 5-phosphate (route II)
Step 3 of 3: ribose 1,5-bisphosphate phosphokinase (EC 2.7.4.23). Genes: C7453_101458 (A0A370GBS2)
  alpha-D-ribose 1,5-bisphosphate + ATP = 5-phospho-alpha-D-ribose 1-diphosphate + ADP [RHEA:20109]
